Pyruvate fermentation in Enterococcus columbae DSM 7374 = ATCC 51263

Class: Fermentation. Proteins placed by automatic annotation (unreviewed entries).

Sub-pathway: formate from pyruvate
Step 1 of 1: formate C-acetyltransferase (EC 2.3.1.54). Genes: I568_00914 (S1NU84)
  formate + acetyl-CoA = pyruvate + CoA [RHEA:11844]
